MapMan bin: Cellular respiration > oxidative phosphorylation > cytochrome c oxidase complex > core components > component COX6b
Species: Solanum lycopersicum
Database: MapMan bin assignment (MapMan store resource 539)
Identifier: 2.4.5.1.7
Parent bin: Cellular respiration > oxidative phosphorylation > cytochrome c oxidase complex > core components

Genes assigned to this bin (4):
Solyc04g074550 Solyc07g006265 Solyc08g077410 Solyc12g057120
